Protein homeostasis > proteolysis > serine-type peptidase activities > S33-class prolyl aminopeptidase families > prolyl aminopeptidase (PAP1)
Cucumis sativus, MapMan bin assignment (MapMan store resource 536)

Identifier: 19.4.2.11.1
Parent bin: Protein homeostasis > proteolysis > serine-type peptidase activities > S33-class prolyl aminopeptidase families

Genes assigned to this bin (1):
- csav3_4g014600
